L-methionine biosynthesis via de novo pathway in Canibacter oris

Class: Amino-acid biosynthesis. Proteins placed by automatic annotation (unreviewed entries).

Sub-pathway: L-homoserine from L-aspartate
Step 1 of 3: aspartate kinase (EC 2.7.2.4). Genes: F5897_001067 (A0A840DJ60)
  L-aspartate + ATP = 4-phospho-L-aspartate + ADP [RHEA:23776]
Step 2 of 3: aspartate-semialdehyde dehydrogenase (EC 1.2.1.11). Genes: asd (F5897_001068, A0A840DFA7)
  L-aspartate 4-semialdehyde + phosphate + NADP(+) = 4-phospho-L-aspartate + NADPH + H(+) [RHEA:24284]
Step 3 of 3: homoserine dehydrogenase (EC 1.1.1.3). Genes: F5897_001471 (A0A840DKB4)
  L-homoserine + NAD(+) = L-aspartate 4-semialdehyde + NADH + H(+) [RHEA:15757]
  L-homoserine + NADP(+) = L-aspartate 4-semialdehyde + NADPH + H(+) [RHEA:15761]
